One subsystem of EMBL GEMs Acidimicrobium ferrooxidans DSM 10331, a genome-scale metabolic model of Acidimicrobium ferrooxidans DSM 10331: 6 reactions and 2 genes.
The model file names no subsystems; reactions are grouped by the subsystem or pathway that their identifiers have in BiGG, VMH, KEGG or MetaCyc, so a group may be only a fragment of its pathway.

reaction | equation | compartment | EC | gene rule | PMID
Murein D,D-endopeptidase (murein5px4p) (periplasm) | H2O + Two disacharide linked murein units, pentapeptide crosslinked tetrapeptide (A2pm->D-ala) (middle of chain) → Two linked disacharide pentapeptide and tetrapeptide murein units (uncrosslinked, middle of chain) | periplasm | - | WP_015798674.1 | -
Murein D,D-endopeptidase (murein4px4px4p) (periplasm) | H2O + Three disacharide linked murein units (tetrapeptide crosslinked tetrapeptide (A2pm->D-ala) & tetrapeptide corsslinked tetrapeptide (A2pm->D-ala)) (middle of chain) → Three disacharide linked murein units (tetrapeptide crosslinked tetrapeptide (A2pm->D-ala), one uncrosslinked tetrapaptide) (middle of chain) | periplasm | - | WP_015798674.1 | -
Murein lytic transglycosylase (murein4px4p4p) (periplasm) | Three disacharide linked murein units (tetrapeptide crosslinked tetrapeptide (A2pm->D-ala), one uncrosslinked tetrapaptide) (middle of chain) → N-Acetyl-D-glucosamine(anhydrous)N-Acetylmuramyl-tetrapeptide + Two disacharide linked murein units, tetrapeptide corsslinked tetrapeptide (A2pm->D-ala) (middle of chain) | periplasm | - | WP_083769423.1 | -
N-Acetyl-D-glucosamine(anhydrous)N-Acetylmuramyl-tetrapeptide amidase (periplasm) | N-Acetyl-D-glucosamine(anhydrous)N-Acetylmuramyl-tetrapeptide + H2O → L-alanine-D-glutamate-meso-2,6-diaminoheptanedioate-D-alanine + N-Acetyl-D-glucosamine(anhydrous)N-Acetylmuramic acid | periplasm | - | - | -
Murein D,D-endopeptidase (murein4px4p) (periplasm) | H2O + Two disacharide linked murein units, tetrapeptide corsslinked tetrapeptide (A2pm->D-ala) (middle of chain) → Two linked disacharide tetrapeptide murein units (uncrosslinked, middle of chain) | periplasm | - | WP_015798674.1 | -
Murein lytic transglycosylase (murein4p4p) (periplasm) | Two linked disacharide tetrapeptide murein units (uncrosslinked, middle of chain) → 2 N-Acetyl-D-glucosamine(anhydrous)N-Acetylmuramyl-tetrapeptide | periplasm | - | WP_083769423.1 | -

Subsystem: Murein Recycling